One subsystem of EMBL GEMs Aminobacterium colombiense DSM 12261, a genome-scale metabolic model of Aminobacterium colombiense DSM 12261: 5 reactions and 9 genes.
The model file names no subsystems; reactions are grouped by the subsystem or pathway that their identifiers have in BiGG, VMH, KEGG or MetaCyc, so a group may be only a fragment of its pathway.

reaction | equation | compartment | EC | gene rule | PMID
Isobutyryl-CoA mutase | Butanoyl-CoA ⇌ Isobutyryl-CoA | cytosol | 5.4.99.13 | AMICO_RS04530 [WP_013048282_1] and AMICO_RS04535 [WP_013048283_1] | -
Inositol 2-dehydrogenase | Myo-Inositol + NAD+ → H+ + NADH + 2-Inosose | cytosol | 1.1.1.18 | AMICO_RS08795 [WP_013049104_1] | -
2-ketoglutarate ferredoxin oxidoreductase | 2-Oxoglutarate + CoA + Ferredoxin (oxidized form 4:2) → CO2 + H+ + Succinyl-CoA + Ferredoxin (reduced form 4:2) | cytosol | - | AMICO_RS04045 [WP_013048193_1] and AMICO_RS04050 [WP_013048194_1] and AMICO_RS04055 [WP_013048195_1] and AMICO_RS04060 [WP_013048196_1] | -
3-oxoacid CoA-transferase (Succinyl-CoA: acetoacetate) | Acetoacetate + Succinyl-CoA → Acetoacetyl-CoA + Succinate | cytosol | 2.8.3.5 | AMICO_RS06165 [WP_013048596_1] | -
Pyruvate,phosphate dikinase. | ATP + Phosphate + Pyruvate → AMP + H+ + Phosphoenolpyruvate + Diphosphate | cytosol | 2.7.9.1 | ppdK [WP_013048162_1] | -

Genes: AMICO_RS04530, AMICO_RS04535, AMICO_RS08795, AMICO_RS06165, AMICO_RS04045, AMICO_RS04050, AMICO_RS04055, AMICO_RS04060, ppdK

Subsystem: Central Metabolism